Citrate cycle (TCA cycle) in unclassified Parabacteroides (metagenomic species pangenome msp_0443)
Subsystem of Gut microbiome atlas model msp_0443, a genome-scale metabolic model of unclassified Parabacteroides (metagenomic species pangenome msp_0443). It holds 12 reactions.
The model file names no subsystems; reactions are grouped by the subsystem or pathway that their identifiers have in BiGG, VMH, KEGG or MetaCyc, so a group may be only a fragment of its pathway.

1. Oxalosuccinate:NADP+ oxidoreductase (decarboxylating), EC 1.1.1.42
   H+ + Oxalosuccinate -> CO2 + 2-Oxoglutarate  (cytosol)

2. 2-oxoglutarate:ferredoxin oxidoreductase (decarboxylating), EC 1.2.7.3
   CoA + 2-Oxoglutarate + 2 Oxidizedferredoxin -> CO2 + 2 H+ + Succinyl-CoA + 2 Reducedferredoxin  (cytosol)

3. succinyl-CoA:enzyme N6-(dihydrolipoyl)lysine S-succinyltransferase, EC 2.3.1.61
   Succinyl-CoA + Dihydrolipoamide <-> CoA + S-Succinyldihydrolipoamide  (cytosol)

4. (S)-malate:NAD+ oxidoreductase, EC 1.1.1.37
   NAD + L-Malate <-> NADH + Oxaloacetate + H+  (cytosol)

5. Pyruvate:carbon-dioxide ligase (ADP-forming), EC 6.4.1.1
   ATP + Pyruvate + H2CO3 <-> ADP + Phosphate + Oxaloacetate + H+  (cytosol)

6. Citrate oxaloacetate-lyase ((pro-3S)-CH2COO- -> acetyl-CoA), EC 2.3.3.1, 2.3.3.3, 4.1.3.7
   H2O + Acetyl-CoA + Oxaloacetate -> CoA + H+ + Citrate  (cytosol)

7. citrate hydro-lyase, EC 4.2.1.3, 4.2.1.4
   Citrate <-> H2O + cis-Aconitate  (cytosol)

8. isocitrate hydro-lyase, EC 4.2.1.3
   Isocitrate <-> H2O + cis-Aconitate  (cytosol)

9. (S)-Malate hydro-lyase, EC 4.2.1.2
   L-Malate <-> H2O + Fumarate  (cytosol)

10. Succinate:ubiquinone oxidoreductase, EC 1.3.5.1
   Succinate + Q <-> Fumarate + QH2  (cytosol)

11. Isocitrate:NADP+ oxidoreductase (decarboxylating), EC 1.1.1.42
   NADPH + H+ + Oxalosuccinate -> NADP + Isocitrate  (cytosol)

12. Isocitrate:NAD+ oxidoreductase (decarboxylating), EC 1.1.1.41, 1.1.1.286
   NAD + Isocitrate -> NADH + CO2 + 2-Oxoglutarate  (cytosol)